Pantothenate and CoA biosynthesis - Neotabrizicola shimadae
KEGG pathway nsm00770
Organism: Neotabrizicola shimadae (Prokaryotes > Bacteria > Alphaproteobacteria > Neotabrizicola)
The steps and any description are KEGG's general ones. This genome's genes are matched to them by orthology.
Class: Metabolism > Metabolism of cofactors and vitamins

Coenzyme A biosynthesis, pantothenate => CoA (module M00120, complete in this genome):
1) Pantothenate => D-4'-Phosphopantothenate. ATP + Pantothenate <=> ADP + D-4'-Phosphopantothenate (R03018, EC 2.7.1.33). Catalysed by type III pantothenate kinase: JO391_05910.
2) D-4'-Phosphopantothenate => (R)-4'-Phosphopantothenoyl-L-cysteine. CTP + D-4'-Phosphopantothenate + L-Cysteine <=> CMP + Diphosphate + (R)-4'-Phosphopantothenoyl-L-cysteine (R04231, EC 6.3.2.5). Catalysed by phosphopantothenoylcysteine decarboxylase / phosphopantothenate---cysteine ligase: coaBC (JO391_03285).
3) (R)-4'-Phosphopantothenoyl-L-cysteine => Pantetheine 4'-phosphate. (R)-4'-Phosphopantothenoyl-L-cysteine <=> Pantetheine 4'-phosphate + CO2 (R03269, EC 4.1.1.36). Catalysed by phosphopantothenoylcysteine decarboxylase / phosphopantothenate---cysteine ligase: coaBC.
4) Pantetheine 4'-phosphate <=> Dephospho-CoA. ATP + Pantetheine 4'-phosphate <=> Diphosphate + Dephospho-CoA (R03035, EC 2.7.7.3). Catalysed by pantetheine-phosphate adenylyltransferase: coaD (JO391_05710).
5) Dephospho-CoA => CoA. ATP + Dephospho-CoA <=> ADP + CoA (R00130, EC 2.7.1.24). Catalysed by dephospho-CoA kinase: coaE (JO391_17065).

Pyrimidine degradation, uracil => beta-alanine, thymine => 3-aminoisobutanoate (module M00046, complete in this genome):
1) Uracil <=> 5,6-Dihydrouracil. 5,6-Dihydrouracil + NAD+ <=> Uracil + NADH + H+ (R00977, EC 1.3.1.1). Catalysed by dihydropyrimidine dehydrogenase (NAD+) subunit PreT: JO391_07535; dihydropyrimidine dehydrogenase (NAD+) subunit PreA: preA (JO391_07525).
2) 5,6-Dihydrouracil => 3-Ureidopropionate. 5,6-Dihydrouracil + H2O <=> 3-Ureidopropionate (R02269, EC 3.5.2.2). Catalysed by dihydropyrimidinase: hydA (JO391_04715).
3) 3-Ureidopropionate => beta-Alanine. 3-Ureidopropionate + H2O <=> beta-Alanine + CO2 + Ammonia (R00905, EC 3.5.1.6). Catalysed by beta-ureidopropionase / N-carbamoyl-L-amino-acid hydrolase: JO391_04710.
4) New starting compound: Thymine => (R)-5,6-Dihydrothymine. (R)-5,6-Dihydrothymine + NAD+ <=> Thymine + NADH + H+ (R11026, EC 1.3.1.1). Catalysed by dihydropyrimidine dehydrogenase (NAD+) subunit PreT: JO391_07535; dihydropyrimidine dehydrogenase (NAD+) subunit PreA: preA.
5) (R)-5,6-Dihydrothymine => (R)-3-Ureidoisobutyrate. (R)-5,6-Dihydrothymine + H2O <=> (R)-3-Ureidoisobutyrate (R03055, EC 3.5.2.2). Catalysed by dihydropyrimidinase: hydA.
6) (R)-3-Ureidoisobutyrate => (R)-3-Amino-2-methylpropanoate. (R)-3-Ureidoisobutyrate + H2O <=> (R)-3-Amino-2-methylpropanoate + CO2 + Ammonia (R04666, EC 3.5.1.6). Catalysed by beta-ureidopropionase / N-carbamoyl-L-amino-acid hydrolase: JO391_04710.

Pantothenate biosynthesis, valine/L-aspartate => pantothenate (module M00119, partly present):
1) L-Valine <=> 3-Methyl-2-oxobutanoic acid. L-Valine + 2-Oxoglutarate <=> 3-Methyl-2-oxobutanoic acid + L-Glutamate (R01214, EC 2.6.1.42). Catalysed by branched-chain amino acid aminotransferase: JO391_15590, JO391_17320, JO391_12080.
2) 3-Methyl-2-oxobutanoic acid => 2-Dehydropantoate. 5,10-Methylenetetrahydrofolate + 3-Methyl-2-oxobutanoic acid + H2O <=> Tetrahydrofolate + 2-Dehydropantoate (R01226, EC 2.1.2.11). Catalysed by 3-methyl-2-oxobutanoate hydroxymethyltransferase: panB (JO391_12660), JO391_13570, JO391_20190, JO391_20800.
3) 2-Dehydropantoate <=> (R)-Pantoate. Reaction R02472. No gene is listed for this step.
4) New starting compound: L-Aspartate => beta-Alanine. Reaction R00489. No gene is listed for this step.
5) (R)-Pantoate + beta-Alanine => Pantothenate. ATP + (R)-Pantoate + beta-Alanine <=> AMP + Diphosphate + Pantothenate (R02473, EC 6.3.2.1). Catalysed by pantoate--beta-alanine ligase: JO391_12665.

Further reactions:
  3-Aminopropanal => beta-Alanine. 3-Aminopropanal + NAD+ + H2O <=> beta-Alanine + NADH + H+ (R00904, EC 1.2.1.3). Catalysed by aldehyde dehydrogenase (NAD+): JO391_16280, JO391_10340, JO391_10905, JO391_11070.
  Pantetheine 4'-phosphate <=> Dephospho-CoA. Dephospho-CoA + H2O <=> Pantetheine 4'-phosphate + AMP (R03036, EC 3.6.1.9). Catalysed by nucleoside triphosphate diphosphatase: mazG (JO391_05500).
  CoA + Apo-[acyl-carrier protein] => Acyl-carrier protein + Adenosine 3',5'-bisphosphate. CoA + Apo-[acyl-carrier protein] <=> Adenosine 3',5'-bisphosphate + Acyl-carrier protein (R01625, EC 2.7.8.7). Catalysed by holo-[acyl-carrier protein] synthase: JO391_18690.
  Pyruvate => (S)-2-Acetolactate. (S)-2-Acetolactate + CO2 <=> 2 Pyruvate (R00226, EC 2.2.1.6). Catalysed by acetolactate synthase I/II/III large subunit: JO391_06485, JO391_11965; acetolactate synthase I/III small subunit: ilvN (JO391_06480).
  (S)-2-Acetolactate => (R)-2,3-Dihydroxy-3-methylbutanoate. (R)-2,3-Dihydroxy-3-methylbutanoate + NADP+ <=> (S)-2-Acetolactate + NADPH + H+ (R04439, EC 1.1.1.86). Catalysed by ketol-acid reductoisomerase: ilvC (JO391_11340).
  (R)-2,3-Dihydroxy-3-methylbutanoate => 3-Methyl-2-oxobutanoic acid. (R)-2,3-Dihydroxy-3-methylbutanoate <=> 3-Methyl-2-oxobutanoic acid + H2O (R04441, EC 4.2.1.9). Catalysed by dihydroxy-acid dehydratase: ilvD (JO391_01565).
  Pantetheine => Pantetheine 4'-phosphate. ATP + Pantetheine <=> ADP + Pantetheine 4'-phosphate (R02971, EC 2.7.1.33). Catalysed by type III pantothenate kinase: JO391_05910.
  N-((R)-Pantothenoyl)-L-cysteine => (R)-4'-Phosphopantothenoyl-L-cysteine. ATP + N-((R)-Pantothenoyl)-L-cysteine <=> ADP + (R)-4'-Phosphopantothenoyl-L-cysteine (R04391, EC 2.7.1.33). Catalysed by type III pantothenate kinase: JO391_05910.

Modules complete in this genome:
  Valine/isoleucine biosynthesis, pyruvate => valine / 2-oxobutanoate => isoleucine (M00019)
  Pyrimidine degradation, uracil => beta-alanine, thymine => 3-aminoisobutanoate (M00046)
  Coenzyme A biosynthesis, pantothenate => CoA (M00120)
